Organism: Homo sapiens

Components:
1. TCEAL1 (Transcription elongation factor A protein-like 1, UniProt Q15170)
2. RNF220 (E3 ubiquitin-protein ligase RNF220, UniProt Q5VTB9)
3. USP7 (Ubiquitin C-terminal hydrolase 7, UniProt Q93009)
4. POGK (Pogo transposable element with KRAB domain, UniProt Q9P215)
5. KDM3A (Lysine-specific demethylase 3A, UniProt Q9Y4C1)

Evidence: machine learning method evidence used in automatic assertion (ECO:0008004)

Complex: Predicted complex KDM3A-POGK-RNF220-TCEAL1 and others
Complex Portal accession: CPX-26164